IAA biosynthesis II

Organism: Juglans regia
Source: Plant Reactome R-JRE-1119580; GO: indoleacetic acid conjugate metabolic process (GO:0033473)

Inferred computationally, by protein orthology, from the curated rice pathway; names of forms and residue numbers follow that pathway's proteins.

Parent pathway: Hormone signaling, transport, and metabolism

Steps (the source gives no order):

Reaction 1: indole-3-acetyl-ala+H2O->indole-3-acetate+L-alanine
indole-3-acetyl-ala + H2O → IAA + L-Ala
Compartment: cytosol
Catalysed by: IAA-amino acid hydrolase, hydrolase activity, acting on carbon-nitrogen (but not peptide) bonds, in linear amides (EC 3.5.1)
Where:
  indole-3-acetyl-ala = N-(indole-3-acetyl)-L-alanine
  IAA = indole-3-acetic acid
  L-Ala = L-alanine zwitterion
  IAA-amino acid hydrolase = any of Homologues of IAA-amino acid hydrolase ILR1-like 1, LOC109007519, Homologues of IAA-amino acid hydrolase ILR1-like 6
  Homologues of IAA-amino acid hydrolase ILR1-like 1 = any of Jr01_27270, LOC109010286, LOC108982914, LOC108981999, LOC109007885
  Homologues of IAA-amino acid hydrolase ILR1-like 6 = any of LOC109020133, LOC108994674, Jr06_10050

Reaction 2: indole-3-acetyl-leu+H2O->indole-3-acetate+L-leucine
indole-3-acetyl-leu + H2O → L-Leu + IAA
Compartment: cytosol
Where:
  indole-3-acetyl-leu = N-(indole-3-acetyl)-L-leucine
  L-Leu = L-leucine zwitterion

Members (9): Jr01_27270, Jr06_10050, LOC108981999, LOC108982914, LOC108994674, LOC109007519, LOC109007885, LOC109010286, LOC109020133